Adenosylcobalamin biosynthesis in Nocardia alba

Class: Cofactor biosynthesis. Proteins placed by automatic annotation (unreviewed entries).

Sub-pathway: cob(II)yrinate a,c-diamide from precorrin-2 (aerobic route)
Step 9 of 10: hydrogenobyrinic acid a,c-diamide synthase (glutamine-hydrolyzing) (EC 6.3.5.9). Genes: cobB (DFR71_0087, A0A4V2PBX9)
  hydrogenobyrinate + 2 L-glutamine + 2 ATP + 2 H2O = hydrogenobyrinate a,c-diamide + 2 L-glutamate + 2 ADP + 2 phosphate + 2 H(+) [RHEA:12544]

Sub-pathway: adenosylcobalamin from cob(II)yrinate a,c-diamide
Step 2 of 7: corrinoid adenosyltransferase (EC 2.5.1.17). Genes: DFR71_5260 (A0A4R1FMP2)
  2 cob(II)yrinate a,c diamide + reduced [electron-transfer flavoprotein] + 2 ATP = 2 adenosylcob(III)yrinate a,c-diamide + 2 triphosphate + oxidized [electron-transfer flavoprotein] + 3 H(+) [RHEA:11528]
  2 cob(II)alamin + reduced [electron-transfer flavoprotein] + 2 ATP = 2 adenosylcob(III)alamin + 2 triphosphate + oxidized [electron-transfer flavoprotein] + 3 H(+) [RHEA:28671]
Step 5 of 7: adenosylcobinamide-phosphate guanylyltransferase (EC 2.7.7.62); adenosylcobinamide kinase (EC 2.7.1.156). Genes: DFR71_6089 (A0A4R1FBW5)
  adenosylcob(III)inamide phosphate + GTP + H(+) = adenosylcob(III)inamide-GDP + diphosphate [RHEA:22712]
  adenosylcob(III)inamide + ATP = adenosylcob(III)inamide phosphate + ADP + H(+) [RHEA:15769]
  adenosylcob(III)inamide + GTP = adenosylcob(III)inamide phosphate + GDP + H(+) [RHEA:15765]
Step 7 of 7: adenosylcobinamide-GDP ribazoletransferase (EC 2.7.8.26). Genes: cobS (DFR71_6091, A0A4R1FH97)
  alpha-ribazole + adenosylcob(III)inamide-GDP = adenosylcob(III)alamin + GMP + H(+) [RHEA:16049]
  alpha-ribazole 5'-phosphate + adenosylcob(III)inamide-GDP = adenosylcob(III)alamin 5'-phosphate + GMP + H(+) [RHEA:23560]

Not placed at a step:
Other members. Genes: cobD (DFR71_5314, A0A4R1FMN1), DFR71_4359 (A0A4R1FPL3), DFR71_4364 (A0A4R1FPT0), DFR71_4363 (A0A4R1FSL9), cobQ (DFR71_0094, A0A4R1FZ59), DFR71_1075 (A0A4R1G1H1), DFR71_4360 (A0A4V2PAZ2)
